Organism: Mesorhizobium sanjuanii. Proteins placed by automatic annotation (unreviewed entries).

Sub-pathway: L-seryl-tRNA(Sec) from L-serine and tRNA(Sec)
Step 1 of 1: serine--tRNA ligase (EC 6.1.1.11). Genes: serS (CN311_28360, A0A2A6F722)
  tRNA(Sec) + L-serine + ATP = L-seryl-tRNA(Sec) + AMP + diphosphate + H(+) [RHEA:42580]
  tRNA(Ser) + L-serine + ATP = L-seryl-tRNA(Ser) + AMP + diphosphate + H(+) [RHEA:12292]

Pathway: selenocysteinyl-tRNA(Sec) biosynthesis (aminoacyl-trna biosynthesis) in Mesorhizobium sanjuanii.
